Organism: Scleroderma citrinum Foug A. Proteins placed by automatic annotation (unreviewed entries).

Sub-pathway: xanthine from guanine
Step 1 of 1: guanine deaminase (EC 3.5.4.3). Genes: SCLCIDRAFT_1174761 (A0A0C3DQY1), SCLCIDRAFT_1214554 (A0A0C3E4Q6)
  guanine + H2O + H(+) = xanthine + NH4(+) [RHEA:14665]

Pathway: guanine degradation (purine metabolism) in Scleroderma citrinum Foug A.
